Sulfur metabolism - Veillonella nakazawae
KEGG pathway vnk00920
Organism: Veillonella nakazawae (Prokaryotes > Bacteria > other Bacillota > Veillonella)
Genes are placed on KEGG's reference pathway by orthology. The organism may not use every step.
Only part of this genome's gene assignments is listed here.
Class: Metabolism > Energy metabolism

Sulfur is an essential element for life and the metabolism of organic sulfur compounds plays an important role in the global sulfur cycle. Sulfur occurs in various oxidation states ranging from +6 in sulfate to -2 in sulfide (H2S). Sulfate reduction can occur in both an energy consuming assimilatory pathway and an energy producing dissimilatory pathway. The assimilatory pathway, which is found in a wide range of organisms, produces reduced sulfur compounds for the biosynthesis of S-containing amino acids and does not lead to direct excretion of sulfide. In the dissimilatory pathway, which is restricted to obligatory anaerobic bacterial and archaeal lineages, sulfate (or sulfur) is the terminal electron acceptor of the respiratory chain producing large quantities of inorganic sulfide. Both pathways start from the activation of sulfate by reaction with ATP to form adenylyl sulfate (APS). In the assimilatory pathway APS is converted to 3'-phosphoadenylyl sulfate (PAPS) and then reduced to sulfite, and sulfite is further reduced to sulfide by the assimilatory sulfite reductase. In the dissimilatory pathway APS is directly reduced to sulfite, and sulfite is further reduced to sulfide by the dissimilatory sulfite reductase. The capacity for oxidation of sulfur is quite widespread among bacteria and archaea, comprising phototrophs and chemolithoautotrophs. The SOX (sulfur-oxidation) system is a well-known sulfur oxidation pathway and is found in both photosynthetic and non-photosynthetic sulfur-oxidizing bacteria. Green sulfur bacteria and purple sulfur bacteria carry out anoxygenic photosynthesis with reduced sulfur compounds such as sulfide and elemental sulfur, as well as thiosulfate (in some species with the SOX system), as the electron donor for photoautotrophic growth. In some chemolithoautotrophic sulfur oxidizers (such as Thiobacillus denitrificans), it has been suggested that dissimilatory sulfur reduction enzymes operate in the reverse direction, forming a sulfur oxidation pathway from sulfite to APS and then to sulfate.

## Cysteine biosynthesis, serine => cysteine (module M00021, complete in this genome)
1. L-Serine => O-Acetyl-L-serine. L-Serine + Acetyl-CoA <=> O-Acetyl-L-serine + CoA (R00586, EC 2.3.1.30). Catalysed by serine O-acetyltransferase: VEIT17_01390.
2. O-Acetyl-L-serine + Hydrogen sulfide => L-Cysteine. O-Acetyl-L-serine + Hydrogen sulfide <=> L-Cysteine + Acetate (R00897, EC 2.5.1.47). Catalysed by cysteine synthase: cysK_1 (VEIT17_01380), cysK_2 (VEIT17_15790).

## Further reactions
  Sulfite <=> Hydrogen sulfide. Hydrogen sulfide + 6 Oxidized ferredoxin + 3 H2O <=> Sulfite + 6 Reduced ferredoxin + 6 H+ (R00859, EC 1.8.7.1). Catalysed by sulfite reductase (ferredoxin): VEIT17_16760.
  3'-Phosphoadenylyl sulfate => Adenylyl sulfate. 3'-Phosphoadenylyl sulfate + H2O <=> Adenylyl sulfate + Orthophosphate (R00508, EC 3.1.3.7). Catalysed by bifunctional oligoribonuclease and PAP phosphatase NrnA: VEIT17_10400.
  O-Succinyl-L-homoserine + Hydrogen sulfide => Succinate + L-Homocysteine. O-Succinyl-L-homoserine + Hydrogen sulfide <=> L-Homocysteine + Succinate (R01288, EC 2.5.1.48). Catalysed by cystathionine gamma-synthase: VEIT17_02560.
  Thiosulfate => Sulfite. Thiosulfate + Cyanide ion <=> Sulfite + Thiocyanate (R01931, EC 2.8.1.1). Catalysed by thiosulfate/3-mercaptopyruvate sulfurtransferase: VEIT17_15300.
  L-Homoserine => O-Succinyl-L-homoserine. Succinyl-CoA + L-Homoserine <=> CoA + O-Succinyl-L-homoserine (R01777, EC 2.3.1.46). Catalysed by homoserine O-succinyltransferase/O-acetyltransferase: metA (VEIT17_02580).

## Modules complete in this genome
  Cysteine biosynthesis, serine => cysteine (M00021)
